# Primary immunodeficiency - Molossus molossus (Pallas's mastiff bat)
KEGG pathway mmf05340
Organism: Molossus molossus (Pallas's mastiff bat) (Eukaryotes > Animals > Mammals > Chiroptera)
Genes are placed on KEGG's reference pathway by orthology. The organism may not use every step.
Class: Human Diseases > Immune disease

[Genes]
- ADA (118619086): adenosine deaminase isoform X1 [K01488; EC 3.5.4.4]
- CD40 (118618725): tumor necrosis factor receptor superfamily member 5 isoform X1 [K03160]
- CD40LG (118636408): CD40 ligand [K03161]
- UNG (118639998): uracil-DNA glycosylase [K03648; EC 3.2.2.27]
- IL2RG (118635917): cytokine receptor common subunit gamma [K05070]
- IL7R (118641726): interleukin-7 receptor subunit alpha isoform X1 [K05072]
- TNFRSF13B (118641318): tumor necrosis factor receptor superfamily member 13B [K05150]
- TNFRSF13C (118624138): LOW QUALITY PROTEIN: tumor necrosis factor receptor superfamily member 13C [K05151]
- TAP1 (118621195): antigen peptide transporter 1 [K05653; EC 7.4.2.14]
- 118616803: antigen peptide transporter 2-like [K05654; EC 7.4.2.14]
- TAP2 (118621597): antigen peptide transporter 2 isoform X1 [K05654; EC 7.4.2.14]
- LCK (118626449): tyrosine-protein kinase Lck [K05856; EC 2.7.10.2]
- CD3D (118628139): T-cell surface glycoprotein CD3 delta chain [K06450]
- CD3E (118628023): T-cell surface glycoprotein CD3 epsilon chain [K06451]
- CD4 (118623896): T-cell surface glycoprotein CD4 [K06454]
- CD8A (118630795): T-cell surface glycoprotein CD8 alpha chain [K06458]
- CD8B (118630574): T-cell surface glycoprotein CD8 beta chain [K06459]
- CD19 (118642292): B-lymphocyte antigen CD19 isoform X1 [K06465]
- PTPRC (118640524): LOW QUALITY PROTEIN: receptor-type tyrosine-protein phosphatase C [K06478; EC 3.1.3.48]
- CD79A (118639019): B-cell antigen receptor complex-associated protein alpha chain isoform X1 [K06506]
- ICOS (118625755): inducible T-cell costimulator [K06713]
- IKBKG (118635619): NF-kappa-B essential modulator isoform X1 [K07210]
- 118631189: tyrosine-protein kinase ZAP-70 [K07360; EC 2.7.10.2]
- BTK (118635763): tyrosine-protein kinase BTK [K07370; EC 2.7.10.2]
- BLNK (118632152): B-cell linker protein [K07371]
- CIITA (118641983): MHC class II transactivator [K08060; EC 2.7.11.1]
- RFX5 (118636948): DNA-binding protein RFX5 isoform X1 [K08061]
- RFXANK (118615246): regulatory factor X-associated ankyrin-containing protein [K08062]
- RFXAP (118622493): regulatory factor X-associated protein [K08063]
- AIRE (118617620): autoimmune regulator [K10603]
- RAG1 (118629065): V(D)J recombination-activating protein 1 [K10628; EC 2.3.2.27]
- DCLRE1C (118643228): protein artemis isoform X1 [K10887; EC 3.1.-.-]
- RAG2 (118628979): V(D)J recombination-activating protein 2 [K10988]
- AICDA (118624457): single-stranded DNA cytosine deaminase [K10989; EC 3.5.4.38]
- JAK3 (118615617): tyrosine-protein kinase JAK3 isoform X1 [K11218; EC 2.7.10.2]
- ORAI1 (118639809): calcium release-activated calcium channel protein 1 [K16056]
